# Gastric cancer - Neophocaena asiaeorientalis asiaeorientalis (Yangtze finless porpoise)
KEGG pathway nasi05226
Organism: Neophocaena asiaeorientalis asiaeorientalis (Yangtze finless porpoise) (Eukaryotes > Animals > Mammals > Artiodactyla)
Derived from the reference map by orthology, which does not show that the pathway is active here.
Class: Human Diseases > Cancer: specific types

Interactions and regulation (reference wiring, genes placed by orthology):
  Key: -> activation, -| inhibition, => induced expression, =| repressed expression, --- binding, -+- dissociation, ..> indirect effect, -/- lost interaction, ... state change.
  CDX2 => CDH17; REG4; ABCB1
  CDX2 =| SHH
  WNT1 group (WNT1, WNT2, WNT2B, WNT3, WNT3A, WNT4, WNT5B, WNT5A, WNT6, WNT7B, WNT7A, WNT8B, WNT8A, WNT9B, WNT9A, WNT10B, WNT10A, WNT11, WNT16) -> the complex of LRP6/LRP5 + FZD7 group (FZD7, FZD1, FZD2, FZD3, FZD4, FZD5, FZD6, FZD9, FZD10, 112413704 [FZD5_8])
  FZD7 group -> DVL2/DVL1/DVL3
  DVL2/DVL1/DVL3 --- FRAT1
  DVL2/DVL1/DVL3 -| GSK3B
  the complex of AXIN1/AXIN2 + APC2/APC + GSK3B -| the complex of CSNK1A1 + CTNNB1 (phosphorylation)
  CTNNB1 -> TCF7 group (TCF7, TCF7L1, TCF7L2, LEF1)
  TCF7 group => MYC; CCND1
  Retinoate/9-cis-Retinoic acid -> the complex of RARB/112411691 [RARB] + RXRA/RXRB/RXRG (missing interaction)
  TP53 -/- CDKN1A; GADD45G/GADD45A/GADD45B; BAX; BAK1; DDB2; POLK
  EGF -> the complex of ERBB2 + EGFR
  the complex of ERBB2 + EGFR -> SHC1 group (SHC1, SHC2, SHC3, SHC4); PIK3CD group (PIK3CD, PIK3CB, PIK3CA, PIK3R3, PIK3R1, PIK3R2)
  SHC1 group -> GRB2
  GRB2 -> SOS2/SOS1
  SOS2/SOS1 -> HRAS/KRAS/NRAS
  HRAS/KRAS/NRAS -> ARAF/BRAF/RAF1
  ARAF/BRAF/RAF1 -> MAP2K1/MAP2K2 (phosphorylation)
  MAP2K1/MAP2K2 -> MAPK3/MAPK1 (phosphorylation)
  PIK3CD group -> Phosphatidylinositol-3,4,5-trisphosphate
  Phosphatidylinositol-3,4,5-trisphosphate -> AKT3/AKT1/AKT2
  AKT3/AKT1/AKT2 -> MTOR (indirect effect)
  AKT3/AKT1/AKT2 -| TP53 (phosphorylation)
  TP53 -| BCL2
  MTOR -> RPS6KB2/RPS6KB1
  TERT -> DNA
  TGFB1/TGFB2/TGFB3 -> the complex of TGFBR1 + TGFBR2
  the complex of TGFBR1 + TGFBR2 -/- SMAD2/SMAD3
  SMAD2/SMAD3 --- SMAD4
  SMAD2/SMAD3 => CDKN2B; CDKN1A (missing interaction)
  CDKN1B -| the complex of CCNE1/CCNE2 + CDK2 (missing interaction)
  the complex of CCNE1/CCNE2 + CDK2 phosphorylates RB1
  RB1 -+- E2F1/E2F2/E2F3
  CDH1 --- CTNNA1 group (CTNNA1, CTNNA3, CTNNA2, 112400428 [CTNNA]); JUP
  CDH1 --- CTNNB1 (missing interaction)
  HGF -> MET
  MET -> GRB2; GAB1
  GAB1 -> PIK3CD group
  AKT3/AKT1/AKT2 -| GSK3B
  FGF1 group (FGF1, FGF2, FGF6, FGF8, FGF22, FGF10, FGF17, FGF7, FGF4, FGF18, FGF5, FGF9, FGF20, FGF19, FGF21, FGF23) -> FGFR2
  FGFR2 -> GRB2; GAB1
  TERT -> DNA
  TP53 => CDKN1A; GADD45G/GADD45A/GADD45B; BAX; BAK1; DDB2; POLK (missing interaction)

Genes:
  WNT2 (112408222): protein Wnt-2 [K00182]
  WNT2B (112413029): protein Wnt-2b isoform X1 [K00182]
  WNT3 (112410477): proto-oncogene Wnt-3 [K00312]
  WNT3A (112413363): protein Wnt-3a [K00312]
  WNT4 (112414265): protein Wnt-4 isoform X1 [K00408]
  WNT5B (112391774): protein Wnt-5b [K00444]
  WNT5A (112400593): protein Wnt-5a isoform X1 [K00444]
  WNT6 (112411853): protein Wnt-6 [K00445]
  WNT7B (112394578): protein Wnt-7b isoform X1 [K00572]
  WNT7A (112411995): protein Wnt-7a [K00572]
  WNT8B (112392982): protein Wnt-8b [K00714]
  WNT8A (112404476): protein Wnt-8a [K00714]
  PIK3CD (112402798): phosphatidylinositol 4,5-bisphosphate 3-kinase catalytic subunit delta isoform isoform X1 [K00922; EC 2.7.1.153]
  PIK3CB (112403325): phosphatidylinositol 4,5-bisphosphate 3-kinase catalytic subunit beta isoform [K00922; EC 2.7.1.153]
  PIK3CA (112406349): LOW QUALITY PROTEIN: phosphatidylinositol 4,5-bisphosphate 3-kinase catalytic subunit alpha isoform [K00922; EC 2.7.1.153]
  WNT9B (112410284): protein Wnt-9b [K01064]
  WNT9A (112413204): protein Wnt-9a [K01064]
  WNT10B (112394239): protein Wnt-10b [K01357]
  WNT10A (112411902): protein Wnt-10a [K01357]
  WNT11 (112408006): protein Wnt-11 isoform X1 [K01384]
  WNT16 (112408236): protein Wnt-16 [K01558]
  APC2 (112396302): adenomatous polyposis coli protein 2 [K02085]
  APC (112398645): adenomatous polyposis coli protein isoform X1 [K02085]
  CTNNB1 (112405503): catenin beta-1 [K02105]
  AXIN1 (112409352): axin-1 isoform X1 [K02157]
  BAX (112415661): apoptosis regulator BAX [K02159]
  BCL2 (112406137): apoptosis regulator Bcl-2 isoform X1 [K02161]
  CDK2 (112394072): cyclin-dependent kinase 2 isoform X1 [K02206; EC 2.7.11.22]
  FZD2 (112410297): frizzled-2 [K02235]
  FZD3 (112414984): frizzled-3 [K02329]
  DVL2 (112390405): segment polarity protein dishevelled homolog DVL-2 isoform X1 [K02353]
  DVL1 (112409865): segment polarity protein dishevelled homolog DVL-1 [K02353]
  DVL3 (112415175): segment polarity protein dishevelled homolog DVL-3 isoform X1 [K02353]
  FZD4 (112412116): frizzled-4 [K02354]
  FZD5 (112395239): frizzled-5 [K02375]
  112413704: LOW QUALITY PROTEIN: frizzled-8-like [K02375]
  FZD6 (112399709): frizzled-6 [K02376]
  FZD7 (112407859): frizzled-7 [K02432]
  FZD1 (112413270): frizzled-1 [K02432]
  TCF7 (112399678): transcription factor 7 isoform X1 [K02620]
  PIK3R3 (112400438): phosphatidylinositol 3-kinase regulatory subunit gamma [K02649]
  PIK3R1 (112404930): phosphatidylinositol 3-kinase regulatory subunit alpha isoform X1 [K02649]
  PIK3R2 (112414874): phosphatidylinositol 3-kinase regulatory subunit beta [K02649]
  HRAS (112402519): GTPase HRas isoform X1 [K02833]
  FZD9 (112401141): frizzled-9 [K02842]
  FZD10 (112408809): frizzled-10 [K02842]
  LRP6 (112391705): low-density lipoprotein receptor-related protein 6 isoform X1 [K03068]
  LRP5 (112402333): low-density lipoprotein receptor-related protein 5 isoform X1 [K03068]
  FRAT1 (112392971): LOW QUALITY PROTEIN: proto-oncogene FRAT1-like [K03069]
  GSK3B (112415982): glycogen synthase kinase-3 beta isoform X1 [K03083; EC 2.7.11.26]
  SOS2 (112391586): son of sevenless homolog 2 isoform X1 [K03099]
  SOS1 (112405189): son of sevenless homolog 1 isoform X1 [K03099]
  WNT1 (112394416): proto-oncogene Wnt-1 [K03209]
  POLK (112391413): DNA polymerase kappa [K03511; EC 2.7.7.7]
  EGF (112397683): pro-epidermal growth factor isoform X1 [K04357]
  FGF6 (112391905): fibroblast growth factor 6 [K04358]
  FGF8 (112393035): fibroblast growth factor 8 isoform X1 [K04358]
  FGF22 (112396316): LOW QUALITY PROTEIN: fibroblast growth factor 22 [K04358]
  FGF10 (112396572): fibroblast growth factor 10 [K04358]
  FGF17 (112401472): fibroblast growth factor 17 [K04358]
  FGF7 (112402142): fibroblast growth factor 7 [K04358]
  FGF4 (112402396): fibroblast growth factor 4 [K04358]
  FGF18 (112405089): fibroblast growth factor 18 [K04358]
  FGF5 (112405643): fibroblast growth factor 5 [K04358]
  FGF9 (112405664): fibroblast growth factor 9 isoform X1 [K04358]
  FGF20 (112409712): fibroblast growth factor 20 [K04358]
  EGFR (112412693): epidermal growth factor receptor isoform X1 [K04361; EC 2.7.10.1]
  GRB2 (112410317): growth factor receptor-bound protein 2 [K04364]
  BRAF (112398096): serine/threonine-protein kinase B-raf isoform X1 [K04365; EC 2.7.11.1]
  RAF1 (112407243): RAF proto-oncogene serine/threonine-protein kinase isoform X1 [K04366; EC 2.7.11.1]
  MAP2K1 (112393112): dual specificity mitogen-activated protein kinase kinase 1 [K04368; EC 2.7.12.2]
  MAP2K2 (112400165): dual specificity mitogen-activated protein kinase kinase 2 [K04369; EC 2.7.12.2]
  MAPK3 (112399342): mitogen-activated protein kinase 3 [K04371; EC 2.7.11.24]
  MAPK1 (112412232): mitogen-activated protein kinase 1 [K04371; EC 2.7.11.24]
  MYC (112397143): myc proto-oncogene protein isoform X1 [K04377]
  AXIN2 (112410145): axin-2 [K04385]
  TGFBR2 (112398737): TGF-beta receptor type-2 [K04388; EC 2.7.11.30]
  GADD45G (112390848): growth arrest and DNA damage-inducible protein GADD45 gamma [K04402]
  GADD45A (112392793): growth arrest and DNA damage-inducible protein GADD45 alpha [K04402]
  GADD45B (112396403): growth arrest and DNA damage-inducible protein GADD45 beta [K04402]
  TP53 (112401891): cellular tumor antigen p53 [K04451]
  AKT3 (112405757): RAC-gamma serine/threonine-protein kinase isoform X1 [K04456; EC 2.7.11.1]
  AKT1 (112408453): RAC-alpha serine/threonine-protein kinase [K04456; EC 2.7.11.1]
  AKT2 (112415459): RAC-beta serine/threonine-protein kinase [K04456; EC 2.7.11.1]
  TCF7L1 (112399043): transcription factor 7-like 1 isoform X1 [K04490]
  TCF7L2 (112406953): transcription factor 7-like 2 isoform X1 [K04491]
  LEF1 (112397669): lymphoid enhancer-binding factor 1 isoform X1 [K04492]
  SMAD2 (112407460): mothers against decapentaplegic homolog 2 [K04500]
  SMAD4 (112407459): mothers against decapentaplegic homolog 4 isoform X1 [K04501]
  CCND1 (112402178): G1/S-specific cyclin-D1 [K04503]
  TGFBR1 (112392633): TGF-beta receptor type-1 isoform X1 [K04674; EC 2.7.11.30]
  CDKN2B (112415058): cyclin-dependent kinase 4 inhibitor B [K04685]
  RPS6KB2 (112402503): ribosomal protein S6 kinase beta-2 [K04688; EC 2.7.11.1]
  RPS6KB1 (112408022): ribosomal protein S6 kinase beta-1 isoform X1 [K04688; EC 2.7.11.1]
  ERBB2 (112398419): receptor tyrosine-protein kinase erbB-2 [K05083; EC 2.7.10.1]
  FGFR2 (112406930): fibroblast growth factor receptor 2 isoform X1 [K05093; EC 2.7.10.1]
  MET (112408223): hepatocyte growth factor receptor isoform X1 [K05099; EC 2.7.10.1]
  HGF (112404733): hepatocyte growth factor isoform X1 [K05460]
  ABCB1 (112395349): multidrug resistance protein 1 [K05658; EC 7.6.2.2]
  CDH1 (112392355): cadherin-1 [K05689]
  112400428: LOW QUALITY PROTEIN: catenin alpha-1-like [K05691]
  CTNNA1 (112404357): catenin alpha-1 [K05691]
  CTNNA3 (112413534): LOW QUALITY PROTEIN: catenin alpha-3 [K05691]
  CTNNA2 (112414111): catenin alpha-2 isoform X1 [K05691]
  SHC1 (112401764): SHC-transforming protein 1 isoform X1 [K06279]
  RB1 (112406557): retinoblastoma-associated protein [K06618]
  E2F3 (112396632): transcription factor E2F3 [K06620]
  CDKN1B (112391736): cyclin-dependent kinase inhibitor 1B [K06624]
  CDKN1A (112414074): cyclin-dependent kinase inhibitor 1 [K06625]
  CCNE1 (112392336): G1/S-specific cyclin-E1 [K06626]
  CCNE2 (112407307): G1/S-specific cyclin-E2 [K06626]
  CDH17 (112413481): cadherin 17, LI cadherin [K06811]
  MTOR (112402675): serine/threonine-protein kinase mTOR isoform X1 [K07203; EC 2.7.11.1]
  KRAS (112391643): GTPase KRas isoform X1 [K07827]
  NRAS (112413065): GTPase NRas [K07828]
  RXRA (112411563): retinoic acid receptor RXR-alpha [K08524]
  RXRB (112413837): retinoic acid receptor RXR-beta isoform X1 [K08525]
  RXRG (112397710): retinoic acid receptor RXR-gamma isoform X1 [K08526]
  RARB (112395109): retinoic acid receptor beta [K08528]
  112411691: retinoic acid receptor beta-like [K08528]
  MLH1 (112407000): DNA mismatch repair protein MLH1 [K08734]
  ARAF (112402589): serine/threonine-protein kinase A-Raf isoform X1 [K08845; EC 2.7.11.1]
  CSNK1A1 (112395213): casein kinase I isoform X1 [K08957; EC 2.7.11.1]
  E2F2 (112414298): transcription factor E2F2 isoform X1 [K09389]
  GAB1 (112393782): GRB2-associated-binding protein 1 isoform X1 [K09593]
  JUP (112400182): junction plakoglobin [K10056]
  DDB2 (112402084): DNA damage-binding protein 2 isoform X1 [K10140]
  TERT (112390905): telomerase reverse transcriptase isoform X1 [K11126; EC 2.7.7.49]
  SHH (112395781): sonic hedgehog [K11988]
  TGFB1 (112415266): transforming growth factor beta-1 isoform X1 [K13375]
  TGFB2 (112395811): transforming growth factor beta-2 isoform X1 [K13376]
  TGFB3 (112394874): transforming growth factor beta-3 [K13377]
  BAK1 (112414038): bcl-2 homologous antagonist/killer isoform X1 [K14021]
  SHC2 (112396342): SHC-transforming protein 2 [K17447]
  SHC3 (112390850): SHC-transforming protein 3 [K17448]
  SHC4 (112402165): SHC-transforming protein 4 isoform X1 [K17449]
  E2F1 (112398484): transcription factor E2F1 [K17454]
  FGF1 (112404439): fibroblast growth factor 1 isoform X1 [K18496]
  FGF2 (112399728): LOW QUALITY PROTEIN: fibroblast growth factor 2 [K18497]
  CDX2 (112406621): homeobox protein CDX-2 [K22234]
  REG4 (112413000): regenerating islet-derived protein 4 [K22244]
  FGF23 (112391690): fibroblast growth factor 23 [K22428]
  FGF21 (112415337): fibroblast growth factor 21 [K22429]
  FGF19 (112402399): fibroblast growth factor 19 [K22603]
  SMAD3 (112393136): mothers against decapentaplegic homolog 3 isoform X1 [K23605]
